Pyrimidine degradation in Homoserinibacter YIM 151385

Genome GCF_027912415.1 (Actinomycetota); 7 of 7 orthologous groups present.

- SsuD, Pyrimidine monooxygenase RutA (COG2141; EC 1.14.99.46): OF852_RS01135 (WP_271119979.1, 439 aa), OF852_RS01905 (WP_271121094.1, 348 aa), OF852_RS05135 (WP_271120730.1, 345 aa), OF852_RS05145 (WP_271121117.1, 451 aa), OF852_RS05355 (WP_271120771.1, 336 aa), OF852_RS05785 (WP_271120849.1, 321 aa), OF852_RS05840 (WP_271120860.1, 461 aa), OF852_RS06305 (WP_271120947.1, 263 aa), OF852_RS06425 (WP_271120969.1, 333 aa), OF852_RS06455 (WP_271120975.1, 346 aa), OF852_RS08490 (WP_271118736.1, 455 aa), OF852_RS09445 (WP_271118914.1, 292 aa), OF852_RS10370 (WP_271119084.1, 294 aa)
- PncA, Ureidoacrylate amidohydrolase (COG1335; EC 3.5.1.110): OF852_RS07280 (WP_271118513.1, 180 aa), OF852_RS07870 (WP_271118624.1, 192 aa)
- RidA, Enamine deaminase RidA (COG0251; EC 3.5.99.10): OF852_RS07955 (WP_271118639.1, 153 aa), OF852_RS13055 (WP_271119593.1, 133 aa), OF852_RS13855 (WP_271119743.1, 129 aa)
- NfnB, Malonic semialdehyde reductase (COG0778; EC 1.1.1.298): OF852_RS08420 (WP_271118722.1, 199 aa), OF852_RS12715 (WP_271119527.1, 360 aa), OF852_RS13165 (WP_271119613.1, 187 aa)
- YdfG, 3-hydroxy acid dehydrogenase (COG4221; 1.1.1.298;EC 1.1.1.381): OF852_RS01295 (WP_271120010.1, 262 aa), OF852_RS07190 (WP_271118496.1, 247 aa), OF852_RS07655 (WP_271118585.1, 266 aa), OF852_RS10410 (WP_271119092.1, 207 aa), OF852_RS11195 (WP_271119241.1, 223 aa), OF852_RS11520 (WP_271119305.1, 242 aa)
- RutF, NADH-flavin reductase (COG1853; EC 1.5.1.42): OF852_RS03870 (WP_271120492.1, 173 aa)
- UraA, Xanthine/uracil permease (COG2233): OF852_RS01930 (WP_271120130.1, 426 aa)
